Organism: Lotus japonicus
Source: MapMan bin assignment (MapMan store resource 543)

Genes assigned to this bin (1):
- lotjagi1g1v0692000

MapMan bin: Protein homeostasis > protein quality control > ER Quality Control (ERQC) machinery > BiP chaperone system > co-chaperone (P58/ERdj6)
Identifier: 19.1.1.2.3
Parent bin: Protein homeostasis > protein quality control > ER Quality Control (ERQC) machinery > BiP chaperone system
